Organism: Syntrophotalea acetylenivorans. Proteins placed by automatic annotation (unreviewed entries).

Sub-pathway: phenylpyruvate from prephenate
Step 1 of 1: prephenate dehydratase (EC 4.2.1.51); chorismate mutase (EC 5.4.99.5). Genes: A7E78_04285 (A0A1L3GMF7)
  prephenate + H(+) = 3-phenylpyruvate + CO2 + H2O [RHEA:21648]
  chorismate = prephenate [RHEA:13897]

Pathway: L-phenylalanine biosynthesis (amino-acid biosynthesis) in Syntrophotalea acetylenivorans.
